A KEGG organism pathway
Organism: Oceanithermus profundus (Prokaryotes > Bacteria > Deinococcota > Oceanithermus)
Genes are placed on KEGG's reference pathway by orthology. The organism may not use every step.

Reactions
- beta-Alanine <=> 3-Oxopropanoate. beta-Alanine + 2-Oxoglutarate <=> 3-Oxopropanoate + L-Glutamate (R00908, EC 2.6.1.19). Catalysed by 4-aminobutyrate aminotransferase: Ocepr_0978.
- beta-Alanine => Pantothenate. ATP + (R)-Pantoate + beta-Alanine <=> AMP + Diphosphate + Pantothenate (R02473, EC 6.3.2.1). Catalysed by pantoate--beta-alanine ligase: Ocepr_0452.
- L-Aspartate => beta-Alanine. L-Aspartate <=> beta-Alanine + CO2 (R00489, EC 4.1.1.11). Catalysed by aspartate 1-decarboxylase: Ocepr_1248.

Name of this pathway: beta-Alanine metabolism - Oceanithermus profundus
KEGG pathway opr00410
Class: Metabolism > Metabolism of other amino acids
